# Protein export - Methyloligella sp. GL2
KEGG pathway metg03060
Organism: Methyloligella sp. GL2 (Prokaryotes > Bacteria > Alphaproteobacteria > Methyloligella)
Projected from a reference pathway through KEGG orthologs, so not all of it need apply to this organism.
Class: Genetic Information Processing > Folding, sorting and degradation

[Genes]
* secY (HT051_07915): preprotein translocase subunit SecY [K03076]
* secE (HT051_07750): preprotein translocase subunit SecE [K03073]
* secG (HT051_08600): preprotein translocase subunit SecG [K03075]
* yajC (HT051_09875): preprotein translocase subunit YajC [K03210]
* yidC (HT051_14555): membrane protein insertase YidC [K03217]
* secA (HT051_03440): preprotein translocase subunit SecA [K03070; EC 7.4.2.8]
* secB (HT051_01715): protein-export chaperone SecB [K03071]
* ffh (HT051_02460): signal recognition particle protein [K03106; EC 3.6.5.4]
* ffs (HT051_14670): signal recognition particle sRNA small type [K01983]
* ftsY (HT051_02495): signal recognition particle-docking protein FtsY [K03110]
* HT051_09915: twin-arginine translocase TatA/TatE family subunit [K03116]
* tatB (HT051_09910): twin-arginine translocase subunit TatB [K03117]
* tatC (HT051_09905): twin-arginine translocase subunit TatC [K03118]
* lepB (HT051_09245): signal peptidase I [K03100; EC 3.4.21.89]
* HT051_13435: signal peptidase II [K03101; EC 3.4.23.36]
